RNA biosynthesis > organelle machinery > RNA polymerase activities > plastid-encoded RNA polymerase (PEP) complex
Trifolium pratense, MapMan bin assignment (PLAZA 5.0)

Identifier: 15.6.1.2
Parent bin: RNA biosynthesis > organelle machinery > RNA polymerase activities
Child terms with annotated genes: RNA biosynthesis > organelle machinery > RNA polymerase activities > plastid-encoded RNA polymerase (PEP) complex > essential co-factor components (11); RNA biosynthesis > organelle machinery > RNA polymerase activities > plastid-encoded RNA polymerase (PEP) complex > regulatory co-factor components (12)

RNA biosynthesis > organelle machinery > RNA polymerase activities > plastid-encoded RNA polymerase (PEP) complex > essential co-factor components (11):
TPR.G1448, TPR.G23746, TPR.G26148, TPR.G26579, TPR.G28811, TPR.G12960, TPR.G31600, TPR.G38418, TPR.G14387, TPR.G20782, TPR.G26225

RNA biosynthesis > organelle machinery > RNA polymerase activities > plastid-encoded RNA polymerase (PEP) complex > regulatory co-factor components (12):
- TPR.G14007
- TPR.G1546
- TPR.G23627
- TPR.G31174
- TPR.G31315
- TPR.G33621
- TPR.G33660
- TPR.G35494
- TPR.G35986
- TPR.G40038
- TPR.G40428
- TPR.G8187
